MapMan bin: Cell division > meiotic recombination > meiotic crossover > class-II/MUS81-dependent crossover pathway
Species: Solanum tuberosum
Database: MapMan bin assignment (Mercator4 v7, UniTato)
Identifier: 12.3.5.2
Parent bin: Cell division > meiotic recombination > meiotic crossover
Child terms with annotated genes: Cell division > meiotic recombination > meiotic crossover > class-II/MUS81-dependent crossover pathway > Fanconi Anaemia (FA) pathway (7); Cell division > meiotic recombination > meiotic crossover > class-II/MUS81-dependent crossover pathway > non-canonical Holliday junction resolution (3); Cell division > meiotic recombination > meiotic crossover > class-II/MUS81-dependent crossover pathway > canonical Holliday junction resolution (2); Cell division > meiotic recombination > meiotic crossover > class-II/MUS81-dependent crossover pathway > RTR Holliday junction dissolution complex (3); Cell division > meiotic recombination > meiotic crossover > class-II/MUS81-dependent crossover pathway > FIGL1-FLIP meiotic crossover regulator complex (2)

Cell division > meiotic recombination > meiotic crossover > class-II/MUS81-dependent crossover pathway > Fanconi Anaemia (FA) pathway (7):
- Soltu.DM.03G005240
- Soltu.DM.03G025170
- Soltu.DM.07G011060
- Soltu.DM.07G011560
- Soltu.DM.07G019420
- Soltu.DM.09G022160
- Soltu.DM.11G012330

Cell division > meiotic recombination > meiotic crossover > class-II/MUS81-dependent crossover pathway > non-canonical Holliday junction resolution (3):
Soltu.DM.01G026040, Soltu.DM.04G024010, Soltu.DM.09G013020

Cell division > meiotic recombination > meiotic crossover > class-II/MUS81-dependent crossover pathway > canonical Holliday junction resolution (2):
Soltu.DM.01G032550, Soltu.DM.03G017470

Cell division > meiotic recombination > meiotic crossover > class-II/MUS81-dependent crossover pathway > RTR Holliday junction dissolution complex (3):
Soltu.DM.11G021110 Soltu.DM.12G023300 Soltu.DM.01G042870

Cell division > meiotic recombination > meiotic crossover > class-II/MUS81-dependent crossover pathway > FIGL1-FLIP meiotic crossover regulator complex (2):
- Soltu.DM.09G028310
- Soltu.DM.02G034150
